A KEGG organism pathway
Organism: Pantoea rwandensis (Prokaryotes > Bacteria > Enterobacteria > Pantoea)
Genes are placed on KEGG's reference pathway by orthology. The organism may not use every step.

Reaction sequence 1
1) Sedoheptulose 7-phosphate <=> D-glycero-beta-D-manno-Heptose 7-phosphate (R05645, EC 5.3.1.28). Catalysed by D-sedoheptulose 7-phosphate isomerase: gmhA (LH22_18125).
2) D-glycero-beta-D-manno-Heptose 7-phosphate => D-glycero-beta-D-manno-Heptose 1,7-bisphosphate. ATP + D-glycero-beta-D-manno-Heptose 7-phosphate <=> ADP + D-glycero-beta-D-manno-Heptose 1,7-bisphosphate (R05646, EC 2.7.1.167). Catalysed by D-beta-D-heptose 7-phosphate kinase / D-beta-D-heptose 1-phosphate adenosyltransferase: LH22_05370.
3) D-glycero-beta-D-manno-Heptose 1,7-bisphosphate => D-glycero-beta-D-manno-Heptose 1-phosphate. D-glycero-beta-D-manno-Heptose 1,7-bisphosphate + H2O <=> D-glycero-beta-D-manno-Heptose 1-phosphate + Orthophosphate (R05647, EC 3.1.3.82). Catalysed by D-glycero-D-manno-heptose 1,7-bisphosphate phosphatase: LH22_18350.
4) D-glycero-beta-D-manno-Heptose 1-phosphate => ADP-D-glycero-beta-D-manno-heptose. ATP + D-glycero-beta-D-manno-Heptose 1-phosphate <=> Diphosphate + ADP-D-glycero-beta-D-manno-heptose (R05644, EC 2.7.7.70). Catalysed by D-beta-D-heptose 7-phosphate kinase / D-beta-D-heptose 1-phosphate adenosyltransferase: LH22_05370.
5) ADP-D-glycero-beta-D-manno-heptose <=> ADP-L-glycero-beta-D-manno-heptose (R05176, EC 5.1.3.20). Catalysed by ADP-L-glycero-D-manno-heptose 6-epimerase: rfaD (LH22_02820).

Reaction sequence 2
1) D-Ribulose 5-phosphate <=> D-Arabinose 5-phosphate. D-Arabinose 5-phosphate <=> D-Ribulose 5-phosphate (R01530, EC 5.3.1.13). Catalysed by arabinose-5-phosphate isomerase: LH22_19920.
2) D-Arabinose 5-phosphate => 3-Deoxy-D-manno-octulosonate 8-phosphate. 3-Deoxy-D-manno-octulosonate 8-phosphate + Orthophosphate <=> Phosphoenolpyruvate + D-Arabinose 5-phosphate + H2O (R03254, EC 2.5.1.55). Catalysed by 2-dehydro-3-deoxyphosphooctonate aldolase (KDO 8-P synthase): LH22_10990.
3) 3-Deoxy-D-manno-octulosonate 8-phosphate => 3-Deoxy-D-manno-octulosonate. 3-Deoxy-D-manno-octulosonate 8-phosphate + H2O <=> 3-Deoxy-D-manno-octulosonate + Orthophosphate (R03350, EC 3.1.3.45). Catalysed by 3-deoxy-D-manno-octulosonate 8-phosphate phosphatase (KDO 8-P phosphatase): LH22_19925.
4) 3-Deoxy-D-manno-octulosonate => CMP-3-deoxy-D-manno-octulosonate. CTP + 3-Deoxy-D-manno-octulosonate <=> Diphosphate + CMP-3-deoxy-D-manno-octulosonate (R03351, EC 2.7.7.38). Catalysed by 3-deoxy-manno-octulosonate cytidylyltransferase (CMP-KDO synthetase): LH22_15530.

Reaction sequence 3
1) D-Glucose 1-phosphate => dTDP-glucose. dTTP + D-Glucose 1-phosphate <=> Diphosphate + dTDP-glucose (R02328, EC 2.7.7.24). Catalysed by glucose-1-phosphate thymidylyltransferase: LH22_01535, LH22_06305, LH22_09675.
2) dTDP-glucose => dTDP-4-oxo-6-deoxy-D-glucose. dTDP-glucose <=> dTDP-4-oxo-6-deoxy-D-glucose + H2O (R06513, EC 4.2.1.46). Catalysed by dTDP-glucose 4,6-dehydratase: LH22_01540, LH22_06295, LH22_09680.
3) dTDP-4-oxo-6-deoxy-D-glucose <=> dTDP-4-dehydro-beta-L-rhamnose (R06514, EC 5.1.3.13). Catalysed by dTDP-4-dehydrorhamnose 3,5-epimerase: LH22_06310.
4) dTDP-4-dehydro-beta-L-rhamnose => dTDP-L-rhamnose. dTDP-L-rhamnose + NADP+ <=> dTDP-4-dehydro-beta-L-rhamnose + NADPH + H+ (R02777, EC 1.1.1.133). Catalysed by dTDP-4-dehydrorhamnose reductase: LH22_06300.

Reaction sequence 4
1) D-Glucose 1-phosphate => dTDP-glucose. Reaction R02328 (LH22_01535, LH22_06305, LH22_09675), as in step 1 of reaction sequence 3.
2) dTDP-glucose => dTDP-4-oxo-6-deoxy-D-glucose. Reaction R06513 (LH22_01540, LH22_06295, LH22_09680), as in step 2 of reaction sequence 3.
3) dTDP-4-oxo-6-deoxy-D-glucose => dTDP-4-amino-4,6-dideoxy-D-galactose. dTDP-4-amino-4,6-dideoxy-D-galactose + 2-Oxoglutarate <=> dTDP-4-oxo-6-deoxy-D-glucose + L-Glutamate (R04438, EC 2.6.1.59). Catalysed by dTDP-4-amino-4,6-dideoxygalactose transaminase: LH22_01525.
4) dTDP-4-amino-4,6-dideoxy-D-galactose => dTDP-4-acetamido-4,6-dideoxy-alpha-D-galactose. Acetyl-CoA + dTDP-4-amino-4,6-dideoxy-D-galactose <=> CoA + dTDP-4-acetamido-4,6-dideoxy-alpha-D-galactose (R10142, EC 2.3.1.210). Catalysed by dTDP-4-amino-4,6-dideoxy-D-galactose acyltransferase: LH22_01530.

Reaction sequence 5
1) UDP-N-acetyl-alpha-D-glucosamine <=> UDP-N-acetyl-D-mannosamine (R00420, EC 5.1.3.14). Catalysed by UDP-N-acetylglucosamine 2-epimerase (non-hydrolysing): LH22_01550.
2) UDP-N-acetyl-D-mannosamine => UDP-N-acetyl-D-mannosaminouronate. UDP-N-acetyl-D-mannosamine + 2 NAD+ + H2O <=> UDP-N-acetyl-D-mannosaminouronate + 2 NADH + 2 H+ (R03317, EC 1.1.1.336). Catalysed by UDP-N-acetyl-D-mannosaminuronic acid dehydrogenase: wecC (LH22_01545).

Reaction sequence 6 (genes listed for only part of it)
1) Sedoheptulose 7-phosphate <=> D-glycero-alpha-D-manno-Heptose 7-phosphate (R09769, EC 5.3.1.28). Catalysed by D-sedoheptulose 7-phosphate isomerase: gmhA.
2) D-glycero-alpha-D-manno-Heptose 7-phosphate => D-glycero-alpha-D-manno-Heptose 1,7-bisphosphate. Reaction R09770. No gene is listed for this step.
3) D-glycero-alpha-D-manno-Heptose 1,7-bisphosphate => D-glycero-alpha-D-manno-Heptose 1-phosphate. D-glycero-alpha-D-manno-Heptose 1,7-bisphosphate + H2O <=> D-glycero-alpha-D-manno-Heptose 1-phosphate + Orthophosphate (R09771, EC 3.1.3.83). Catalysed by D-glycero-D-manno-heptose 1,7-bisphosphate phosphatase: LH22_18350.
4) D-glycero-alpha-D-manno-Heptose 1-phosphate => GDP-D-glycero-alpha-D-manno-heptose. Reaction R09772. No gene is listed for this step.

Further reactions
  UDP-glucose => UDP-glucuronate. UDP-glucose + H2O + 2 NAD+ <=> UDP-glucuronate + 2 NADH + 2 H+ (R00286, EC 1.1.1.22). Catalysed by UDPglucose 6-dehydrogenase: LH22_06275, LH22_11700.
  D-Glucose 1-phosphate <=> UDP-glucose. UTP + D-Glucose 1-phosphate <=> Diphosphate + UDP-glucose (R00289, EC 2.7.7.9). Catalysed by UTP--glucose-1-phosphate uridylyltransferase: LH22_09655, LH22_11695.
  N-Acetyl-alpha-D-glucosamine 1-phosphate => UDP-N-acetyl-alpha-D-glucosamine. UTP + N-Acetyl-alpha-D-glucosamine 1-phosphate <=> Diphosphate + UDP-N-acetyl-alpha-D-glucosamine (R00416, EC 2.7.7.23). Catalysed by bifunctional UDP-N-acetylglucosamine pyrophosphorylase / glucosamine-1-phosphate N-acetyltransferase: glmU (LH22_02335).

Compounds on the reference map, across all species
UDP-glucose; UDP-N-acetyl-alpha-D-glucosamine; UDP-alpha-D-galactose; D-Fructose 6-phosphate; GDP-mannose; D-Glucose 1-phosphate; CMP-N-acetylneuraminate; UDP-glucuronate; UDP-N-acetyl-D-galactosamine; N-Acetylneuraminate; D-Mannose 6-phosphate; GDP-L-fucose; CDP-glucose; UDP-D-galacturonate; D-Mannose 1-phosphate; N-Acetyl-D-mannosamine; dTDP-4-dehydro-beta-L-rhamnose; dTDP-glucose; UDP-N-acetyl-D-mannosamine; CDP-4-dehydro-6-deoxy-D-glucose; GDP-4-dehydro-6-deoxy-D-mannose; CDP-abequose; UDP-L-iduronate; GDP-6-deoxy-D-talose; GDP-6-deoxy-D-mannose; dTDP-6-deoxy-beta-L-talose; dTDP-L-rhamnose; CDP-3,6-dideoxy-D-glucose; CDP-3,6-dideoxy-D-mannose; UDP-alpha-D-galactofuranose; dTDP-4-amino-4,6-dideoxy-D-glucose; CDP-4-dehydro-3,6-dideoxy-D-glucose; dTDP-4-amino-4,6-dideoxy-D-galactose; N-Acetyl-alpha-D-glucosamine 1-phosphate; UDP-N-acetyl-2-amino-2-deoxy-D-glucuronate; UDP-2-acetamido-4-dehydro-2,6-dideoxyglucose; UDP-2-acetamido-4-amino-2,4,6-trideoxy-alpha-D-glucose; dTDP-4-acetamido-4,6-dideoxy-D-glucose; UDP-N-acetyl-D-mannosaminouronate; dTDP-D-fucose; dTDP-4-oxo-6-deoxy-D-glucose; dTDP-3-oxo-6-deoxy-D-glucose; dTDP-3-amino-3,6-dideoxy-D-glucose; UDP-N-acetyl-D-galactosaminuronic acid; CDP-4-dehydro-3,6-dideoxy-D-glucose epimer; CDP-ascarylose; UDP-2,3-diacetamido-2,3-dideoxy-alpha-D-glucuronate; UDP-2,3-diacetamido-2,3-dideoxy-alpha-D-mannuronate; UDP-2-acetamido-2,6-dideoxy-beta-L-arabino-hexos-4-ulose; dTDP-3-amino-3,6-dideoxy-alpha-D-galactopyranose; dTDP-3-dehydro-6-deoxy-alpha-D-galactopyranose; UDP-4-amino-4,6-dideoxy-N-acetyl-beta-L-altrosamine; UDP-2,4-bis(acetamido)-2,4,6-trideoxy-beta-L-altropyranose; 2,4-Bis(acetamido)-2,4,6-trideoxy-beta-L-altropyranose; Pseudaminic acid; CMP-pseudaminic acid; dTDP-3-acetamido-3,6-dideoxy-alpha-D-galactopyranose; UDP-2-acetamido-3-amino-2,3-dideoxy-alpha-D-glucuronate; UDP-2-acetamido-2-deoxy-alpha-D-ribo-hex-3-uluronate; dTDP-4-acetamido-4,6-dideoxy-alpha-D-galactose; GDP-4-dehydro-3,6-dideoxy-alpha-D-mannose; GDP-beta-L-colitose; GDP-4-amino-4,6-dideoxy-alpha-D-mannose; GDP-4-acetamido-4,6-dideoxy-alpha-D-mannose; dTDP-alpha-D-fucofuranose; UDP-2-acetamido-2,6-dideoxy-beta-L-talose; UDP-2-acetamido-2,6-dideoxy-beta-L-lyxo-4-hexulose; UDP-N-acetyl-beta-L-fucosamine; UDP-2-acetamido-2-deoxy-alpha-D-galacturonamide; UDP-2,3-dideoxy-2-acetamido-3-acetamidino-alpha-D-mannuronic acid; UDP-2-acetamido-4-(D-alanylamino)-2,4,6-trideoxy-alpha-D-glucopyranose; UDP-2-acetamido-4-(D-alanylamino)-2,4,6-trideoxy-alpha-D-mannopyranose; 2-Acetamido-4-(D-alanylamino)-2,4,6-trideoxy-D-mannopyranose; 5-N-Acetyl-7-N-(D-alanyl)-legionaminic acid; CMP-5-N-acetyl-7-N-(D-alanyl)-legionaminic acid; UDP-2,4-diacetamido-2,4,6-trideoxy-beta-L-idose; UDP-2,4-diacetamido-2,4,6-trideoxy-beta-L-gulose; 2,4-Diacetamido-2,4,6-trideoxy-beta-L-gulose; 5,7-Diacetamido-3,5,7,9-tetradeoxy-L-glycero-D-galacto-non-2-ulosonic acid; CMP-5,7-diacetamido-3,5,7,9-tetradeoxy-L-glycero-D-galacto-non-2-ulosonic acid; dTDP-3-acetamido-3,6-dideoxy-alpha-D-glucose; UDP-2-acetamido-2,6-dideoxy-beta-L-mannose; UDP-2-acetamido-2,6-dideoxy-beta-L-glucose; UDP-2-acetamido-2,6-dideoxy-alpha-D-galactose; UDP-2-acetamido-2,6-dideoxy-alpha-D-glucose; UDP-2,6-dideoxy-2-acetamidino-beta-L-galactose; UDP-4-amino-4,6-dideoxy-N-acetyl-beta-L-idosamine; GDP-N-formyl-alpha-D-perosamine; UDP-2-acetamido-4-amino-2,4,6-trideoxy-D-galactose; UDP-2-acetamido-2-deoxy-L-altruronic acid

This pathway is O-Antigen nucleotide sugar biosynthesis - Pantoea rwandensis.
KEGG pathway kln00541
Class: Metabolism > Glycan biosynthesis and metabolism

The O-antigen is a repetitive glycan polymer with a repeat unit of two to six sugar residues, and comprises the outermost and immunogenic domain of the lipopolysaccharide (map00540). Most of the sugar residues are derived from nucleotide sugars and the genes for their biosynthesis seem to be well conserved among Gram-negative bacterial species. They include UDP-sugars synthesized from Glc-1P via UDP-Glc or from GlcNAc-1P via UDP-GlcNAc, GDP-sugars synthesized from Fru-6P via GDP-Man, and dTDP-sugars and CDP-sugars synthesized from Glc-1P via dTDP-Glc and CDP-Glc, respectively. CMP-sugars are also synthesized from UDP-GlcNAc. The O-antigen nucleotide sugar biosynthesis genes often form gene clusters with glycosyltransferase genes and other processing genes such as for translocation and polymerization.

Modules complete in this genome
  CMP-KDO biosynthesis, ribulose-5P => CMP-KDO (M00063)
  ADP-LDmanHep biosynthesis, sedoheptulose-7P => ADP-LDmanHep (M00064)
  dTDP-L-Rha biosynthesis, Glc-1P => dTDP-L-Rha (M00793)
  UDP-ManNAcA biosynthesis, UDP-GlcNAc => UDP-ManNAcA (M01014)
  dTDP-D-Fuc4NAc biosynthesis, Glc-1P => dTDP-D-Fuc4NAc (M01025)

Related pathways
  Amino sugar and nucleotide sugar metabolism
